Organism: Fulvivirga lutea S481, genome GCF_017068455.1 (Bacteroidota); 5 of 12 orthologous groups of one pathway present.

- ArgA, N-acetylglutamate synthase (COG1246; EC 2.3.1.1): JR347_RS15820 (WP_205721555.1, 151 aa)
- ArgD, Acetylornithine aminotransferase (COG4992; EC 2.6.1.11;EC 2.6.1.17): JR347_RS02150 (WP_205722419.1, 427 aa), JR347_RS14915 (WP_205721385.1, 394 aa)
- ArgE, Acetylornithine deacetylase (COG0624; EC 3.5.1.16): JR347_RS03750 (WP_205722712.1, 456 aa), JR347_RS12690 (WP_205720970.1, 433 aa)
- CarA, Carbamoylphosphate synthase small subunit (COG0505; EC 6.3.5.5): JR347_RS01370 (WP_205722275.1, 367 aa)
- CarB, Carbamoylphosphate synthase large subunit (COG0458; EC 6.3.5.5): JR347_RS05975 (WP_205723138.1, 938 aa)
Not found in this genome: ArgJ (COG1364), ArgB (COG0548), ArgC (COG0002), ArgD (COG0160), ArgF (COG0078), ArgG (COG0137), ArgH (COG0165)

Pathway or system: Arginine biosynthesis.
